MapMan bin: Coenzyme metabolism > tetrapyrrol biosynthesis > uroporphyrinogen III formation > porphobilinogen deaminase
Species: Vanilla planifolia
Database: MapMan bin assignment (PLAZA 5.0)
Identifier: 7.12.2.2
Parent bin: Coenzyme metabolism > tetrapyrrol biosynthesis > uroporphyrinogen III formation

Genes assigned to this bin (1):
- HPP92_002271
